Gluconeogenesis in Marinagarivorans cellulosilyticus GE09

Genome GCF_021655555.1 (Gammaproteobacteria); 3 of 6 orthologous groups present.

- PpsA, Phosphoenolpyruvate synthase/pyruvate phosphate dikinase (COG0574; EC 2.7.9.1;EC 2.7.9.2): MARGE09_RS07485 (WP_236986714.1, 1002 aa)
- Fbp, Fructose-1,6-bisphosphatase (COG0158; EC 3.1.3.11): MARGE09_RS14730 (WP_236983114.1, 333 aa)
- SuhB, Archaeal fructose-1,6-bisphosphatase (COG0483; EC 3.1.3.11): MARGE09_RS02635 (WP_236985808.1, 266 aa)
Not found in this genome: PckA (COG1866), PckG (COG1274), FbpC (COG3855)
